Oxidoreductases: acting on the CH-CH group of donors (EC 1.3) in the metabolic network rhea_BORPE of Bordetella pertussis (strain Tohama I / ATCC BAA-589 / NCTC 13251)

- UDP-N-acetylmuramate dehydrogenase: UDP-N-acetyl-alpha-D-muramate + NADP(+) <=> NADPH + H(+) + UDP-N-acetyl-3-O-(1-carboxyvinyl)-alpha-D-glucosamine [generic compartment 1]. Genes: BP2510. EC 1.3.1.98
- dihydroorotate dehydrogenase (quinone): (S)-dihydroorotate + a quinone <=> orotate + a quinol [generic compartment 1]. Genes: BP3442. EC 1.3.5.2
- precorrin-2 dehydrogenase: NADH + 2 H(+) + sirohydrochlorin <=> NAD(+) + precorrin-2 [generic compartment 1]. Genes: BP1055. EC 1.3.1.76
- coproporphyrinogen oxidase: 2 CO2 + protoporphyrinogen IX + 2 H2O <=> 2 H(+) + O2 + coproporphyrinogen III [generic compartment 1]. Genes: BP2310. EC 1.3.3.3
